Organism: Corynebacterium wankanglinii. Proteins placed by automatic annotation (unreviewed entries).

Sub-pathway: L-homoserine from L-aspartate
Step 1 of 3: aspartate kinase (EC 2.7.2.4). Genes: HMA55_00465 (A0A7H0KAE2)
  L-aspartate + ATP = 4-phospho-L-aspartate + ADP [RHEA:23776]
Step 2 of 3: aspartate-semialdehyde dehydrogenase (EC 1.2.1.11). Genes: asd (HMA55_00460, A0A7H0KAE3)
  L-aspartate 4-semialdehyde + phosphate + NADP(+) = 4-phospho-L-aspartate + NADPH + H(+) [RHEA:24284]
Step 3 of 3: homoserine dehydrogenase (EC 1.1.1.3). Genes: HMA55_06720 (A0A7H0K7U7)
  L-homoserine + NAD(+) = L-aspartate 4-semialdehyde + NADH + H(+) [RHEA:15757]
  L-homoserine + NADP(+) = L-aspartate 4-semialdehyde + NADPH + H(+) [RHEA:15761]

Not placed at a step:
Other members. Genes: metE (HMA55_00980, A0A7H0KA58)

Pathway: L-methionine biosynthesis via de novo pathway (amino-acid biosynthesis) in Corynebacterium wankanglinii.
